A KEGG organism pathway
Organism: Kluyvera cryocrescens (Prokaryotes > Bacteria > Enterobacteria > Kluyvera)
Derived from the reference map by orthology, which does not show that the pathway is active here.

Genes:
rpoB (RIN60_21450): DNA-directed RNA polymerase subunit beta [K03043; EC 2.7.7.6]
rpoC (RIN60_21445): DNA-directed RNA polymerase subunit beta' [K03046; EC 2.7.7.6]
rpoA (RIN60_02200): DNA-directed RNA polymerase subunit alpha [K03040; EC 2.7.7.6]
rpoZ (RIN60_00725): DNA-directed RNA polymerase subunit omega [K03060; EC 2.7.7.6]

Name of this pathway: RNA polymerase - Kluyvera cryocrescens
KEGG pathway kcy03020
Class: Genetic Information Processing > Transcription
